L-isoleucine biosynthesis in Bipolaris oryzae ATCC 44560

Class: Amino-acid biosynthesis. Proteins placed by automatic annotation (unreviewed entries).

Sub-pathway: 2-oxobutanoate from L-threonine
Step 1 of 1: threonine ammonia-lyase (EC 4.3.1.19). Genes: COCMIDRAFT_88365 (W6ZW78)
  L-threonine = 2-oxobutanoate + NH4(+) [RHEA:22108]

Sub-pathway: L-isoleucine from 2-oxobutanoate
Step 1 of 4: acetolactate synthase (EC 2.2.1.6). Genes: COCMIDRAFT_90221 (W6Z6L3)
  2 pyruvate + H(+) = (2S)-2-acetolactate + CO2 [RHEA:25249]
Step 2 of 4: ketol-acid reductoisomerase (NADP(+)) (EC 1.1.1.86); ketol-acid reductoisomerase [NAD(P)(+)] (EC 1.1.1.383). Genes: COCMIDRAFT_1992 (W6ZNL9)
  (2R)-2,3-dihydroxy-3-methylbutanoate + NADP(+) = (2S)-2-acetolactate + NADPH + H(+) [RHEA:22068]
  (2R,3R)-2,3-dihydroxy-3-methylpentanoate + NADP(+) = (S)-2-ethyl-2-hydroxy-3-oxobutanoate + NADPH + H(+) [RHEA:13493]
Step 3 of 4: dihydroxy-acid dehydratase (EC 4.2.1.9). Genes: COCMIDRAFT_106698 (W6YUL4)
  (2R)-2,3-dihydroxy-3-methylbutanoate = 3-methyl-2-oxobutanoate + H2O [RHEA:24809]
  (2R,3R)-2,3-dihydroxy-3-methylpentanoate = (S)-3-methyl-2-oxopentanoate + H2O [RHEA:27694]
Step 3 of 4: dihydroxy-acid dehydratase (EC 4.2.1.9). Genes: COCMIDRAFT_26648 (W6Z590)
  (2R,3R)-2,3-dihydroxy-3-methylpentanoate = (S)-3-methyl-2-oxopentanoate + H2O [RHEA:27694]
  (2R)-2,3-dihydroxy-3-methylbutanoate = 3-methyl-2-oxobutanoate + H2O [RHEA:24809]

Not placed at a step:
Other members. Genes: COCMIDRAFT_4153 (W6ZHH5)
